# Txlng
Organism: Mus musculus (translated from human by orthology)
Identifier: Q8BHN1
Protein name: Gamma-taxilin

Regulation collected from pathway and interaction resources:
1. Myc (Myc proto-oncogene protein) activates Txlng [SPIKE; PMID 17093053]
2. Signalling regulators without a cited paper, each inhibits Txlng: Crcp, Elf3 [Wang]
3. Ar (Androgen receptor) regulates transcription of Txlng [HTRIdb; PMID 20610535]
4. Sp1 induces transcription of Txlng [ExTRI, NTNU.Curated; PMID 23463631]
5. Sp3 (Transcription factor Sp3) represses transcription of Txlng [ExTRI, NTNU.Curated; PMID 23463631]
6. Sp7 (Transcription factor Sp7) induces transcription of Txlng [ExTRI, NTNU.Curated; PMID 23463631]
7. Binding partners, no direction known: Max [SPIKE; PMID 20936779]